Regulon: Prupe.1G310100 targets
Species: Prunus persica
Database: PlantRegMap
Method: promoter motif matches that lie in conserved elements or pass the FunTFBS conservation filter

Targets with a functional binding site (FunTFBS) (180):
Prupe.8G119100, Prupe.3G246100, Prupe.6G231500, Prupe.3G149100, Prupe.2G072000, Prupe.6G340100, Prupe.2G095000, Prupe.1G210600, Prupe.6G250900, Prupe.3G279400, Prupe.6G194700, Prupe.1G573000, Prupe.1G159100, Prupe.3G030100, Prupe.2G283600, Prupe.4G065900, Prupe.6G227600, Prupe.1G220900, Prupe.1G373600, Prupe.5G175700, Prupe.5G110200, Prupe.8G172400, Prupe.3G134600, Prupe.2G325300, Prupe.1G440700,
Prupe.3G154900, Prupe.5G209900, Prupe.5G203100, Prupe.7G192200, Prupe.3G243400, Prupe.3G294000, Prupe.6G270900, Prupe.6G277000, Prupe.2G257500, Prupe.7G007000, Prupe.5G191100, Prupe.2G081900, Prupe.4G116700, Prupe.7G145200, Prupe.1G271900, Prupe.5G073800, Prupe.1G193000, Prupe.3G087100, Prupe.1G381600, Prupe.1G423900, Prupe.3G077000, Prupe.4G108100, Prupe.8G224600, Prupe.6G334700, Prupe.3G191200,
Prupe.7G053200, Prupe.5G097700, Prupe.2G080600, Prupe.1G572500, Prupe.4G262600, Prupe.8G204300, Prupe.1G585100, Prupe.1G419900, Prupe.4G250300, Prupe.1G240100, Prupe.2G255500, Prupe.3G218300, Prupe.6G217800, Prupe.4G001300, Prupe.1G570900, Prupe.8G169000, Prupe.4G224700, Prupe.1G548500, Prupe.5G134000, Prupe.1G318300, Prupe.6G213200, Prupe.1G113100, Prupe.3G036000, Prupe.4G093200, Prupe.1G261500,
Prupe.6G087200, Prupe.2G019300, Prupe.3G195900, Prupe.7G145300, Prupe.8G091900, Prupe.8G178300, Prupe.1G262800, Prupe.1G381700, Prupe.2G311600, Prupe.4G101500, Prupe.1G022600, Prupe.5G062700, Prupe.1G475900, Prupe.7G028400, Prupe.1G106500, Prupe.1G137600, Prupe.7G227100, Prupe.6G073800, Prupe.5G198600, Prupe.2G284000, Prupe.3G218400, Prupe.5G181600, Prupe.3G068500, Prupe.1G482400, Prupe.7G085600,
Prupe.6G362500, Prupe.2G237800, Prupe.8G038000, Prupe.5G198000, Prupe.3G315500, Prupe.3G219700, Prupe.1G049300, Prupe.1G417900, Prupe.3G150100, Prupe.8G190000, Prupe.7G145400, Prupe.6G311000, Prupe.6G056300, Prupe.6G122500, Prupe.3G065400, Prupe.2G121200, Prupe.5G088800, Prupe.1G320500, Prupe.8G218100, Prupe.6G131000, Prupe.3G230500, Prupe.1G421500, Prupe.1G334400, Prupe.8G185200, Prupe.2G270700,
Prupe.7G006000, Prupe.6G006900, Prupe.8G213000, Prupe.3G053000, Prupe.1G060700, Prupe.1G460200, Prupe.2G214000, Prupe.3G264400, Prupe.6G057100, Prupe.4G217600, Prupe.7G268000, Prupe.2G255400, Prupe.7G215100, Prupe.4G236400, Prupe.5G242800, Prupe.6G285800, Prupe.6G363500, Prupe.1G276900, Prupe.3G003100, Prupe.7G216200, Prupe.5G160000, Prupe.8G043000, Prupe.5G074800, Prupe.1G135500, Prupe.8G018000,
Prupe.8G236700, Prupe.7G222100, Prupe.2G272100, Prupe.1G575600, Prupe.1G408500, Prupe.4G263300, Prupe.3G066700, Prupe.1G516100, Prupe.8G191500, Prupe.5G130500, Prupe.1G285000, Prupe.3G104900, Prupe.3G230600, Prupe.2G039000, Prupe.1G575700, Prupe.4G058600, Prupe.1G056900, Prupe.1G454400, Prupe.6G166100, Prupe.4G272600, Prupe.8G156000, Prupe.6G220900, Prupe.4G055300, Prupe.6G141700, Prupe.8G270700,
Prupe.4G218600, Prupe.2G216700, Prupe.4G078700, Prupe.1G233900, Prupe.4G218500

Targets with a motif in a conserved element (292):
Prupe.1G009500, Prupe.1G030000, Prupe.1G062300, Prupe.1G064300, Prupe.1G078100, Prupe.1G085700, Prupe.1G100700, Prupe.1G144200, Prupe.1G147900, Prupe.1G178100, Prupe.1G210100, Prupe.1G210500, Prupe.1G212300, Prupe.1G249600, Prupe.1G265800, Prupe.1G267100, Prupe.1G300700, Prupe.1G300800, Prupe.1G303100, Prupe.1G319900, Prupe.1G320900, Prupe.1G328300, Prupe.1G333000, Prupe.1G344700, Prupe.1G358600,
Prupe.1G370800, Prupe.1G377000, Prupe.1G378600, Prupe.1G381800, Prupe.1G395300, Prupe.1G401600, Prupe.1G429500, Prupe.1G432000, Prupe.1G450100, Prupe.1G457200, Prupe.1G459100, Prupe.1G479100, Prupe.1G479200, Prupe.1G513900, Prupe.1G529600, Prupe.1G529700, Prupe.1G542600, Prupe.1G560100, Prupe.2G003200, Prupe.2G003600, Prupe.2G010000, Prupe.2G073100, Prupe.2G093800, Prupe.2G099500, Prupe.2G109400,
Prupe.2G118100, Prupe.2G129900, Prupe.2G136600, Prupe.2G154500, Prupe.2G189700, Prupe.2G203200, Prupe.2G205100, Prupe.2G205200, Prupe.2G209000, Prupe.2G216800, Prupe.2G217900, Prupe.2G229500, Prupe.2G230900, Prupe.2G235500, Prupe.2G254100, Prupe.2G256500, Prupe.2G260300, Prupe.2G260900, Prupe.2G269200, Prupe.2G277800, Prupe.2G283300, Prupe.2G311800, Prupe.2G315000, Prupe.2G318300, Prupe.2G319100,
Prupe.2G324500, Prupe.2G325800, Prupe.2G326300, Prupe.3G000300, Prupe.3G003700, Prupe.3G010800, Prupe.3G021700, Prupe.3G048000, Prupe.3G052900, Prupe.3G073400, Prupe.3G107300, Prupe.3G108400, Prupe.3G112500, Prupe.3G122300, Prupe.3G126400, Prupe.3G126800, Prupe.3G132900, Prupe.3G133200, Prupe.3G133500, Prupe.3G144600, Prupe.3G162000, Prupe.3G166000, Prupe.3G178000, Prupe.3G187000, Prupe.3G198800,
Prupe.3G199600, Prupe.3G212800, Prupe.3G215000, Prupe.3G235900, Prupe.3G251900, Prupe.3G253000, Prupe.3G257000, Prupe.3G265200, Prupe.3G286100, Prupe.3G292400, Prupe.3G313500, Prupe.3G313900, Prupe.3G314800, Prupe.3G315000, Prupe.4G006700, Prupe.4G011000, Prupe.4G017800, Prupe.4G023000, Prupe.4G023500, Prupe.4G051200, Prupe.4G051800, Prupe.4G053400, Prupe.4G066000, Prupe.4G068200, Prupe.4G068500,
Prupe.4G068900, Prupe.4G071600, Prupe.4G090900, Prupe.4G119800, Prupe.4G121100, Prupe.4G137900, Prupe.4G146400, Prupe.4G146500, Prupe.4G146900, Prupe.4G147300, Prupe.4G147900, Prupe.4G171100, Prupe.4G182900, Prupe.4G190700, Prupe.4G190800, Prupe.4G191000, Prupe.4G197600, Prupe.4G204400, Prupe.4G211600, Prupe.4G220500, Prupe.4G244800, Prupe.4G266700, Prupe.4G271000, Prupe.4G276700, Prupe.4G285400,
Prupe.5G007100, Prupe.5G007600, Prupe.5G009100, Prupe.5G034300, Prupe.5G040900, Prupe.5G058200, Prupe.5G062500, Prupe.5G090800, Prupe.5G132700, Prupe.5G143700, Prupe.5G146100, Prupe.5G146600, Prupe.5G148700, Prupe.5G151700, Prupe.5G151800, Prupe.5G152500, Prupe.5G162100, Prupe.5G170500, Prupe.5G182700, Prupe.5G185700, Prupe.5G187000, Prupe.5G190900, Prupe.5G191200, Prupe.5G207400, Prupe.5G208900,
Prupe.5G215000, Prupe.5G225800, Prupe.5G233800, Prupe.5G241100, Prupe.5G243300, Prupe.5G244900, Prupe.6G000100, Prupe.6G001300, Prupe.6G021900, Prupe.6G026700, Prupe.6G028900, Prupe.6G029700, Prupe.6G049800, Prupe.6G050500, Prupe.6G061700, Prupe.6G078700, Prupe.6G082200, Prupe.6G092600, Prupe.6G094100, Prupe.6G097500, Prupe.6G104300, Prupe.6G120600, Prupe.6G148600, Prupe.6G152200, Prupe.6G161200,
Prupe.6G182400, Prupe.6G183200, Prupe.6G185800, Prupe.6G192200, Prupe.6G192800, Prupe.6G220200, Prupe.6G232600, Prupe.6G234700, Prupe.6G249100, Prupe.6G255000, Prupe.6G255400, Prupe.6G257400, Prupe.6G260300, Prupe.6G293400, Prupe.6G306600, Prupe.6G312000, Prupe.6G312600, Prupe.6G325400, Prupe.6G326600, Prupe.6G337700, Prupe.6G339800, Prupe.6G339900, Prupe.6G341300, Prupe.6G350300, Prupe.6G355300,
Prupe.6G356600, Prupe.6G358500, Prupe.6G362000, Prupe.6G365300, Prupe.7G010700, Prupe.7G013800, Prupe.7G039300, Prupe.7G039400, Prupe.7G044100, Prupe.7G054500, Prupe.7G058800, Prupe.7G059600, Prupe.7G059700, Prupe.7G068100, Prupe.7G097300, Prupe.7G104400, Prupe.7G104500, Prupe.7G119200, Prupe.7G121700, Prupe.7G133200, Prupe.7G140600, Prupe.7G141900, Prupe.7G142000, Prupe.7G142500, Prupe.7G154700,
Prupe.7G166500, Prupe.7G169300, Prupe.7G174200, Prupe.7G191500, Prupe.7G199300, Prupe.7G200800, Prupe.7G222500, Prupe.7G222600, Prupe.7G223200, Prupe.7G227200, Prupe.7G244900, Prupe.7G246800, Prupe.7G248400, Prupe.7G251600, Prupe.7G252100, Prupe.7G257400, Prupe.7G262900, Prupe.7G268300, Prupe.7G270700, Prupe.8G010400, Prupe.8G010500, Prupe.8G016300, Prupe.8G082400, Prupe.8G095700, Prupe.8G123000,
Prupe.8G129300, Prupe.8G161300, Prupe.8G168200, Prupe.8G168300, Prupe.8G197800, Prupe.8G199000, Prupe.8G206700, Prupe.8G216500, Prupe.8G218700, Prupe.8G232500, Prupe.8G249100, Prupe.8G250500, Prupe.8G253300, Prupe.8G258500, Prupe.8G261700, Prupe.8G267200, Prupe.8G268800
